Glycerolipid metabolism - Tateyamaria sp. SN3-11
KEGG pathway tate00561
Organism: Tateyamaria sp. SN3-11 (Prokaryotes > Bacteria > Alphaproteobacteria > Tateyamaria)
Projected from a reference pathway through KEGG orthologs, so not all of it need apply to this organism.
Only part of this genome's gene assignments is listed here.
Class: Metabolism > Lipid metabolism

Reactions
Glycerol => sn-Glycerol 3-phosphate. ATP + Glycerol <=> ADP + sn-Glycerol 3-phosphate (R00847, EC 2.7.1.30). Catalysed by glycerol kinase: glpK (ACMHLQ_00475).
Glycerone => Glycerone phosphate. ATP + Glycerone <=> ADP + Glycerone phosphate (R01011, EC 2.7.1.29). Catalysed by glycerone kinase: ACMHLQ_18740.
